A KEGG organism pathway
Organism: Daktulosphaira vitifoliae (grape phylloxera) (Eukaryotes > Animals > Insects > other Insecta)
Derived from the reference map by orthology, which does not show that the pathway is active here.

## Reaction sequence 1
1. C22970 => C22971. C22970 + H2O <=> C22971 + Hexadecanoic acid (R13398, EC 3.-.-.-). Catalysed by GPI inositol-deacylase: 126906111.
2. C22971 => C22963. C22971 + H2O <=> C22963 + Ethanolamine phosphate (R13399, EC 3.1.-.-). Catalysed by ethanolamine phosphate phosphodiesterase: PGAP5 (126898814).
3. C22963 => C22964. C22963 + H2O <=> C22964 + Unsaturated fatty acid (R13394, EC 3.1.1.-). Catalysed by post-GPI attachment to proteins factor 3: PGAP3 (126903270).
4. C22964 => C22965. C22964 + Stearoyl-CoA <=> C22965 + CoA (R13396, EC 2.3.1.-). Catalysed by post-GPI attachment to proteins factor 2: 126894214, 126908957.

## Reaction sequence 2
1. 1-Phosphatidyl-D-myo-inositol => (GlcNAc)1 (Ino-P)1. UDP-N-acetyl-D-glucosamine + 1-Phosphatidyl-D-myo-inositol <=> UDP + G00143 (R05916, EC 2.4.1.198). Catalysed by phosphatidylinositol N-acetylglucosaminyltransferase subunit A: PIG-A (126900211); phosphatidylinositol N-acetylglucosaminyltransferase subunit H: 126896468; phosphatidylinositol N-acetylglucosaminyltransferase subunit C: PIG-C (126910488).
2. (GlcNAc)1 (Ino-P)1 => (GlcN)1 (Ino-P)1. G00143 + H2O <=> G00144 + Acetate (R05917, EC 3.5.1.89). Catalysed by N-acetylglucosaminylphosphatidylinositol deacetylase: PIG-L (126906760).
3. (GlcN)1 (Ino-P)1 => (GlcN)1 (Ino(acyl)-P)1. G00144 + Palmitoyl-CoA <=> G00145 + CoA (R05918, EC 2.3.-.-). Catalysed by glucosaminylphosphatidylinositol acyltransferase: 126895866.
4. (GlcN)1 (Ino(acyl)-P)1 => (GlcN)1 (Ino(acyl)-P)1 (Man)1. Dolichyl phosphate D-mannose + G00145 <=> Dolichyl phosphate + G00146 (R05919, EC 2.4.1.-). Catalysed by GPI mannosyltransferase 1 subunit M: PIG-M (126897537); GPI mannosyltransferase 1 subunit X: 126902253.
5. (GlcN)1 (Ino(acyl)-P)1 (Man)1 <=> (GlcN)1 (Ino(acyl)-P)1 (Man)2. G00146 + Dolichyl phosphate D-mannose <=> G13128 + Dolichyl phosphate (R12350, EC 2.4.1.-). Catalysed by GPI mannosyltransferase 2: PIG-V (126896014).
6. (GlcN)1 (Ino(acyl)-P)1 (Man)2 <=> (GlcN)1 (Ino(acyl)-P)1 (Man)2 (EtN)1 (P)1. G13128 + Phosphatidylethanolamine <=> G00148 + 1,2-Diacyl-sn-glycerol (R12351, EC 2.7.-.-). Catalysed by GPI ethanolamine phosphate transferase 1: PIG-N (126902492).
7. (GlcN)1 (Ino(acyl)-P)1 (Man)2 (EtN)1 (P)1 => (GlcN)1 (Ino(acyl)-P)1 (Man)3 (EtN)1 (P)1. Dolichyl phosphate D-mannose + G00148 <=> Dolichyl phosphate + G00149 (R05922, EC 2.4.1.-). Catalysed by GPI mannosyltransferase 3: PIG-B (126896484).
8. (GlcN)1 (Ino(acyl)-P)1 (Man)3 (EtN)1 (P)1 => (GlcN)1 (Ino(acyl)-P)1 (Man)3 (EtN)2 (P)2. Phosphatidylethanolamine + G00149 <=> 1,2-Diacyl-sn-glycerol + G13044 (R08107, EC 2.7.-.-). Catalysed by GPI ethanolamine phosphate transferase 3 subunit O: PIG-O (126893738).
9. (GlcN)1 (Ino(acyl)-P)1 (Man)3 (EtN)2 (P)2 => (GlcN)1 (Ino(acyl)-P)1 (Man)3 (EtN)3 (P)3. Phosphatidylethanolamine + G13044 <=> 1,2-Diacyl-sn-glycerol + G13152 (R12702, EC 2.7.-.-). Catalysed by ethanolamine phosphate transferase 2 subunit G: PIG-G (126895827).

## Further reactions
Dolichyl phosphate D-mannose + (GlcN)1 (Ino(acyl)-P)1 (Man)3 (EtN)1 (P)1 => (GlcN)1 (Ino(acyl)-P)1 (Man)4 (EtN)1 (P)1. Dolichyl phosphate D-mannose + G00149 <=> Dolichyl phosphate + G00140 (R07129, EC 2.4.1.-). Catalysed by GPI mannosyltransferase 4: PIG-Z (126905929).
(GlcN)1 (Ino(acyl)-P)1 (Man)4 (EtN)1 (P)1 + Phosphatidylethanolamine => (GlcN)1 (Ino(acyl)-P)1 (Man)4 (EtN)2 (P)2. Phosphatidylethanolamine + G00140 <=> 1,2-Diacyl-sn-glycerol + G00141 (R05923, EC 2.7.-.-). Catalysed by GPI ethanolamine phosphate transferase 3 subunit O: PIG-O.
(GlcN)1 (Ino(acyl)-P)1 (Man)4 (EtN)2 (P)2 + Phosphatidylethanolamine => (GlcN)1 (Ino(acyl)-P)1 (Man)4 (EtN)3 (P)3. Phosphatidylethanolamine + G00141 <=> 1,2-Diacyl-sn-glycerol + G00151 (R05924, EC 2.7.-.-). Catalysed by ethanolamine phosphate transferase 2 subunit G: PIG-G.
C22972 => Hexadecanoic acid + C22966. C22972 + H2O <=> C22966 + Hexadecanoic acid (R12687, EC 3.-.-.-). Catalysed by GPI inositol-deacylase: 126906111.
C22966 => C22967. C22966 + H2O <=> C22967 + Unsaturated fatty acid (R13395, EC 3.1.1.-). Catalysed by post-GPI attachment to proteins factor 3: PGAP3.

## Other genes on the map
GAA1 (126908087): glycosylphosphatidylinositol anchor attachment 1 protein [K05289]
PIG-K (126903755): putative GPI-anchor transamidase [K05290]
PIG-S (126896794): GPI transamidase component PIG-S isoform X1 [K05291]
PIG-T (126895109): GPI transamidase component PIG-T [K05292]
PIG-U (126894743): phosphatidylinositol glycan anchor biosynthesis class U protein [K05293]

This pathway is Glycosylphosphatidylinositol (GPI)-anchor biosynthesis - Daktulosphaira vitifoliae (grape phylloxera).
KEGG pathway dvt00563
Class: Metabolism > Glycan biosynthesis and metabolism

## Modules complete in this genome
GPI-anchor remodeling (M00983)
